Pathway: Lysine biosynthesis - Roseateles sp. DAIF2
KEGG pathway kia00300
Organism: Roseateles sp. DAIF2 (Prokaryotes > Bacteria > Betaproteobacteria > Roseateles)
The steps and any description are KEGG's general ones. This genome's genes are matched to them by orthology.
Class: Metabolism > Amino acid metabolism

Lysine biosynthesis, succinyl-DAP pathway, aspartate => lysine (module M00016, complete in this genome)
(1) L-Aspartate => 4-Phospho-L-aspartate. ATP + L-Aspartate <=> ADP + 4-Phospho-L-aspartate (R00480, EC 2.7.2.4). Catalysed by aspartate kinase: G8A07_10545.
(2) 4-Phospho-L-aspartate => L-Aspartate 4-semialdehyde. L-Aspartate 4-semialdehyde + Orthophosphate + NADP+ <=> 4-Phospho-L-aspartate + NADPH + H+ (R02291, EC 1.2.1.11). Catalysed by aspartate-semialdehyde dehydrogenase: asd (G8A07_13185).
(3) L-Aspartate 4-semialdehyde => (2S,4S)-4-Hydroxy-2,3,4,5-tetrahydrodipicolinate. L-Aspartate 4-semialdehyde + Pyruvate <=> (2S,4S)-4-Hydroxy-2,3,4,5-tetrahydrodipicolinate + H2O (R10147, EC 4.3.3.7). Catalysed by 4-hydroxy-tetrahydrodipicolinate synthase: G8A07_16810, dapA (G8A07_18865).
(4) (2S,4S)-4-Hydroxy-2,3,4,5-tetrahydrodipicolinate => 2,3,4,5-Tetrahydrodipicolinate. 2,3,4,5-Tetrahydrodipicolinate + NAD+ + H2O <=> (2S,4S)-4-Hydroxy-2,3,4,5-tetrahydrodipicolinate + NADH + H+ (R04198, EC 1.17.1.8). Catalysed by 4-hydroxy-tetrahydrodipicolinate reductase: dapB (G8A07_27000). Alternatively: 2,3,4,5-Tetrahydrodipicolinate + NADP+ + H2O <=> (2S,4S)-4-Hydroxy-2,3,4,5-tetrahydrodipicolinate + NADPH + H+ (R04199, EC 1.17.1.8). Catalysed by 4-hydroxy-tetrahydrodipicolinate reductase: dapB.
(5) 2,3,4,5-Tetrahydrodipicolinate => N-Succinyl-2-L-amino-6-oxoheptanedioate. Succinyl-CoA + 2,3,4,5-Tetrahydrodipicolinate + H2O <=> CoA + N-Succinyl-2-L-amino-6-oxoheptanedioate (R04365, EC 2.3.1.117). Catalysed by 2,3,4,5-tetrahydropyridine-2,6-dicarboxylate N-succinyltransferase: dapD (G8A07_13330).
(6) N-Succinyl-2-L-amino-6-oxoheptanedioate <=> N-Succinyl-LL-2,6-diaminoheptanedioate. N-Succinyl-LL-2,6-diaminoheptanedioate + 2-Oxoglutarate <=> N-Succinyl-2-L-amino-6-oxoheptanedioate + L-Glutamate (R04475, EC 2.6.1.17). Catalysed by acetylornithine/N-succinyldiaminopimelate aminotransferase: G8A07_14920, G8A07_17680; N-succinyldiaminopimelate aminotransferase: G8A07_13335.
(7) N-Succinyl-LL-2,6-diaminoheptanedioate => LL-2,6-Diaminoheptanedioate. N-Succinyl-LL-2,6-diaminoheptanedioate + H2O <=> Succinate + LL-2,6-Diaminoheptanedioate (R02734, EC 3.5.1.18). Catalysed by succinyl-diaminopimelate desuccinylase: dapE (G8A07_13320).
(8) LL-2,6-Diaminoheptanedioate <=> meso-2,6-Diaminoheptanedioate (R02735, EC 5.1.1.7). Catalysed by diaminopimelate epimerase: dapF (G8A07_04945).
(9) meso-2,6-Diaminoheptanedioate => L-Lysine. meso-2,6-Diaminoheptanedioate <=> L-Lysine + CO2 (R00451, EC 4.1.1.20). Catalysed by diaminopimelate decarboxylase: lysA (G8A07_08645), G8A07_12800.

Further reactions
2-Oxoadipate <=> L-2-Aminoadipate. L-2-Aminoadipate + 2-Oxoglutarate <=> 2-Oxoadipate + L-Glutamate (R01939, EC 2.6.1.39). Catalysed by 2-aminoadipate transaminase: G8A07_03020.
meso-2,6-Diaminoheptanedioate => UDP-N-acetylmuramoyl-L-alanyl-gamma-D-glutamyl-meso-2,6-diaminopimelate. ATP + UDP-N-acetylmuramoyl-L-alanyl-D-glutamate + meso-2,6-Diaminoheptanedioate <=> ADP + Orthophosphate + UDP-N-acetylmuramoyl-L-alanyl-gamma-D-glutamyl-meso-2,6-diaminopimelate (R02788, EC 6.3.2.13). Catalysed by UDP-N-acetylmuramoyl-L-alanyl-D-glutamate--2,6-diaminopimelate ligase: G8A07_22025.
UDP-N-acetylmuramoyl-L-alanyl-gamma-D-glutamyl-meso-2,6-diaminopimelate => UDP-N-acetylmuramoyl-L-alanyl-D-glutamyl-6-carboxy-L-lysyl-D-alanyl-D-alanine. ATP + UDP-N-acetylmuramoyl-L-alanyl-gamma-D-glutamyl-meso-2,6-diaminopimelate + D-Alanyl-D-alanine <=> ADP + Orthophosphate + UDP-N-acetylmuramoyl-L-alanyl-D-glutamyl-6-carboxy-L-lysyl-D-alanyl-D-alanine (R04617, EC 6.3.2.10). Catalysed by UDP-N-acetylmuramoyl-tripeptide--D-alanyl-D-alanine ligase: murF (G8A07_22020).
L-Homoserine <=> L-Aspartate 4-semialdehyde. L-Homoserine + NAD+ <=> L-Aspartate 4-semialdehyde + NADH + H+ (R01773, EC 1.1.1.3). Catalysed by homoserine dehydrogenase: G8A07_17855.
L-Homoserine <=> L-Aspartate 4-semialdehyde. L-Homoserine + NADP+ <=> L-Aspartate 4-semialdehyde + NADPH + H+ (R01775, EC 1.1.1.3). Catalysed by homoserine dehydrogenase: G8A07_17855.

Modules complete in this genome
Lysine biosynthesis, succinyl-DAP pathway, aspartate => lysine (M00016)
